One subsystem of EMBL GEMs Bergeyella zoohelcum ATCC 43767, a genome-scale metabolic model of Bergeyella zoohelcum ATCC 43767: 45 reactions and 18 genes.
The model file names no subsystems; reactions are grouped by the subsystem or pathway that their identifiers have in BiGG, VMH, KEGG or MetaCyc, so a group may be only a fragment of its pathway.

1. Acetyl-CoA C-acyltransferase (decanoyl-CoA) (r), EC 2.3.1.9
   3-Oxododecanoyl-CoA + Coenzyme A => Acetyl-CoA + Decanoyl-CoA (n-C10:0CoA)  (cytosol)
   Genes: WP_002664469.1

2. Acetyl-CoA C-acetyltransferase, EC 2.3.1.9
   2 Acetyl-CoA <=> Acetoacetyl-CoA + Coenzyme A  (cytosol)
   Genes: WP_002663851.1 or WP_002664246.1 or WP_002664469.1

3. 3-hydroxyacyl-CoA dehydrogenase (acetoacetyl-CoA), EC 1.1.1.35
   Acetoacetyl-CoA + H+ + Nicotinamide adenine dinucleotide - reduced <=> (S)-3-Hydroxybutanoyl-CoA + Nicotinamide adenine dinucleotide  (cytosol)
   Genes: WP_002663752.1

4. 3-hydroxyacyl-CoA dehydratase (3-hydroxybutanoyl-CoA), EC 4.2.1.55
   (S)-3-Hydroxybutanoyl-CoA <=> Crotonoyl-CoA + H2O  (cytosol)
   Genes: WP_002661609.1

5. Acyl-CoA dehydrogenase (butanoyl-CoA), EC 1.3.99.3
   Butanoyl-CoA + Flavin adenine dinucleotide oxidized <=> Crotonoyl-CoA + Flavin adenine dinucleotide reduced  (cytosol)
   Genes: WP_002663199.1

6. Acetyl-CoA C-acyltransferase (butanoyl-CoA) (r), EC 2.3.1.9
   Acetyl-CoA + Butanoyl-CoA <=> 3-Oxohexanoyl-CoA + Coenzyme A  (cytosol)
   Genes: WP_002664469.1

7. 3-hydroxyacyl-CoA dehydrogenase (3-oxohexanoyl-CoA), EC 1.1.1.35
   3-Oxohexanoyl-CoA + H+ + Nicotinamide adenine dinucleotide - reduced <=> (S)-3-Hydroxyhexanoyl-CoA + Nicotinamide adenine dinucleotide  (cytosol)
   Genes: WP_002663752.1 or WP_002664471.1

8. 3-hydroxyacyl-CoA dehydratase (3-hydroxyhexanoyl-CoA), EC 4.2.1.74
   (S)-3-Hydroxyhexanoyl-CoA <=> H2O + Trans-Hex-2-enoyl-CoA  (cytosol)
   Genes: WP_002661609.1

9. Acyl-CoA dehydrogenase (hexanoyl-CoA), EC 1.3.99.3
   Flavin adenine dinucleotide oxidized + Hexanoyl-CoA (n-C6:0CoA) <=> Flavin adenine dinucleotide reduced + Trans-Hex-2-enoyl-CoA  (cytosol)
   Genes: WP_002663199.1

10. Acetyl-CoA C-acyltransferase (hexanoyl-CoA) (r), EC 2.3.1.9
   Acetyl-CoA + Hexanoyl-CoA (n-C6:0CoA) <=> 3-Oxooctanoyl-CoA + Coenzyme A  (cytosol)
   Genes: WP_002664469.1

11. 3-hydroxyacyl-CoA dehydrogenase (3-oxooctanoyl-CoA), EC 1.1.1.35
   3-Oxooctanoyl-CoA + H+ + Nicotinamide adenine dinucleotide - reduced <=> (S)-3-Hydroxyoctanoyl-CoA + Nicotinamide adenine dinucleotide  (cytosol)
   Genes: WP_002663752.1 or WP_002664471.1

12. 3-hydroxyacyl-CoA dehydratase (3-hydroxyoctanoyl-CoA), EC 4.2.1.74
   (S)-3-Hydroxyoctanoyl-CoA <=> H2O + Trans-Oct-2-enoyl-CoA  (cytosol)
   Genes: WP_002661609.1

13. Acyl-CoA dehydrogenase (octanoyl-CoA), EC 1.3.99.3
   Flavin adenine dinucleotide oxidized + Octanoyl-CoA (n-C8:0CoA) <=> Flavin adenine dinucleotide reduced + Trans-Oct-2-enoyl-CoA  (cytosol)
   Genes: WP_002663199.1

14. Acetyl-CoA C-acyltransferase (octanoyl-CoA) (r), EC 2.3.1.9
   Acetyl-CoA + Octanoyl-CoA (n-C8:0CoA) <=> 3-Oxodecanoyl-CoA + Coenzyme A  (cytosol)
   Genes: WP_002664469.1

15. 3-hydroxyacyl-CoA dehydrogenase (3-oxodecanoyl-CoA), EC 1.1.1.35
   3-Oxodecanoyl-CoA + H+ + Nicotinamide adenine dinucleotide - reduced <=> (S)-3-Hydroxydecanoyl-CoA + Nicotinamide adenine dinucleotide  (cytosol)
   Genes: WP_002663752.1 or WP_002664471.1

16. 3-hydroxyacyl-CoA dehydratase (3-hydroxydecanoyl-CoA), EC 4.2.1.74
   (S)-3-Hydroxydecanoyl-CoA <=> Trans-Dec-2-enoyl-CoA + H2O  (cytosol)
   Genes: WP_002661609.1

17. Acyl-CoA dehydrogenase (decanoyl-CoA), EC 1.3.99.3
   Decanoyl-CoA (n-C10:0CoA) + Flavin adenine dinucleotide oxidized <=> Trans-Dec-2-enoyl-CoA + Flavin adenine dinucleotide reduced  (cytosol)
   Genes: WP_002663199.1

18. Acetyl-CoA C-acyltransferase (dodecanoyl-CoA) (r), EC 2.3.1.9
   Acetyl-CoA + Dodecanoyl-CoA (n-C12:0CoA) <=> 3-Oxotetradecanoyl-CoA + Coenzyme A  (cytosol)
   Genes: WP_002664469.1

19. 3-hydroxyacyl-CoA dehydrogenase (3-oxotetradecanoyl-CoA), EC 1.1.1.35
   3-Oxotetradecanoyl-CoA + H+ + Nicotinamide adenine dinucleotide - reduced <=> (S)-3-Hydroxytetradecanoyl-CoA + Nicotinamide adenine dinucleotide  (cytosol)
   Genes: WP_002663752.1 or WP_002664471.1

20. 3-hydroxyacyl-CoA dehydratase (3-hydroxytetradecanoyl-CoA), EC 4.2.1.74
   (S)-3-Hydroxytetradecanoyl-CoA <=> H2O + Trans-Tetradec-2-enoyl-CoA  (cytosol)
   Genes: WP_002661609.1

21. Acyl-CoA dehydrogenase (tetradecanoyl-CoA), EC 1.3.99.3
   Flavin adenine dinucleotide oxidized + Tetradecanoyl-CoA (n-C14:0CoA) <=> Flavin adenine dinucleotide reduced + Trans-Tetradec-2-enoyl-CoA  (cytosol)
   Genes: WP_002663199.1

22. 3-cis-2-trans-enoyl-CoA isomerase, EC 5.3.3.8
   Tetradecenoyl-CoA (n-C14:1CoA) <=> Trans-Tetradec-2-enoyl-CoA  (cytosol)
   Genes: WP_002661609.1

23. Acetyl-CoA C-acyltransferase (tetradecanoyl-CoA) (r), EC 2.3.1.9
   Acetyl-CoA + Tetradecanoyl-CoA (n-C14:0CoA) <=> 3-Oxohexadecanoyl-CoA + Coenzyme A  (cytosol)
   Genes: WP_002664469.1

24. 3-hydroxyacyl-CoA dehydrogenase (3-oxohexadecanoyl-CoA), EC 1.1.1.35
   3-Oxohexadecanoyl-CoA + H+ + Nicotinamide adenine dinucleotide - reduced <=> (S)-3-Hydroxyhexadecanoyl-CoA + Nicotinamide adenine dinucleotide  (cytosol)
   Genes: WP_002663752.1 or WP_002664471.1

25. 3-hydroxyacyl-CoA dehydratase (3-hydroxyhexadecanoyl-CoA), EC 4.2.1.74
   (S)-3-Hydroxyhexadecanoyl-CoA <=> H2O + Trans-Hexadec-2-enoyl-CoA  (cytosol)
   Genes: WP_002661609.1

26. Acyl-CoA dehydrogenase (hexadecanoyl-CoA), EC 1.3.99.3
   Flavin adenine dinucleotide oxidized + Palmitoyl-CoA (n-C16:0CoA) <=> Flavin adenine dinucleotide reduced + Trans-Hexadec-2-enoyl-CoA  (cytosol)
   Genes: WP_002663199.1

27. 3-cis-2-trans-enoyl-CoA isomerase, EC 5.3.3.8
   Hexadecenoyl-CoA (n-C16:1CoA) <=> Trans-Hexadec-2-enoyl-CoA  (cytosol)
   Genes: WP_002661609.1

28. Acetyl-CoA acyltransferase (hexadecanoyl-CoA), (r)
   3-Oxooctadecanoyl-CoA + Coenzyme A <=> Acetyl-CoA + Palmitoyl-CoA (n-C16:0CoA)  (cytosol)

29. Acetyl-CoA carboxylase, EC 6.4.1.2
   Acetyl-CoA + ATP + Bicarbonate => ADP + H+ + Malonyl-CoA + Phosphate  (cytosol)
   Genes: WP_002661773.1 and WP_002664637.1 and WP_002664638.1 and WP_002689059.1

30. Malonyl-CoA-ACP transacylase, EC 2.3.1.86
   Acyl carrier protein + Malonyl-CoA <=> Coenzyme A + Malonyl-[acyl-carrier protein]  (cytosol)
   Genes: WP_002662588.1 or (WP_002662588.1 and WP_002664417.1)

31. Beta-ketoacyl-ACP synthase, EC 2.3.1.86
   Acetyl-ACP + H+ + Malonyl-[acyl-carrier protein] => Acyl carrier protein + Acetoacetyl-ACP + CO2  (cytosol)
   Genes: WP_002662935.1 or WP_002664416.1 or (WP_002663080.1 and WP_002664416.1)

32. Acetyl-CoA ACP transacylase, EC 2.3.1.86
   Acyl carrier protein + Acetyl-CoA <=> Acetyl-ACP + Coenzyme A  (cytosol)
   Genes: WP_002662935.1 or WP_002663080.1 or WP_002664416.1 or (WP_002662935.1 and WP_002664417.1)

33. Beta-ketoacyl-ACP synthase (2), EC 2.3.1.180
   Acetyl-CoA + H+ + Malonyl-[acyl-carrier protein] => Acetoacetyl-ACP + CO2 + Coenzyme A  (cytosol)
   Genes: WP_002662935.1 or WP_002664416.1 or (WP_002663080.1 and WP_002664416.1)

34. 3-hydroxy-myristoyl-ACP synthesis
   Dodecanoyl-ACP (n-C12:0ACP) + 2 H+ + Malonyl-[acyl-carrier protein] + Nicotinamide adenine dinucleotide phosphate - reduced => (R)-3-Hydroxytetradecanoyl-[acyl-carrier protein] + Acyl carrier protein + CO2 + Nicotinamide adenine dinucleotide phosphate  (cytosol)
   Genes: (WP_002661821.1 and WP_002664416.1) or (WP_002661821.1 and WP_002663080.1 and WP_002664416.1)

35. Malonyl-ACP decarboxylase, EC 4.1.1.87
   H+ + Malonyl-[acyl-carrier protein] => Acetyl-ACP + CO2  (cytosol)
   Genes: WP_002662935.1 or WP_002664416.1

36. Acyl-CoA dehydrogenase (dodecanoyl-CoA), EC 1.3.99.3
   Dodecanoyl-CoA (n-C12:0CoA) + Flavin adenine dinucleotide oxidized => Trans-Dodec-2-enoyl-CoA + Flavin adenine dinucleotide reduced  (cytosol)
   Genes: WP_002663199.1

37. 3-hydroxyacyl-CoA dehydratase (3-hydroxydodecanoyl-CoA), EC 4.2.1.74
   (S)-3-Hydroxydodecanoyl-CoA <=> Trans-Dodec-2-enoyl-CoA + H2O  (cytosol)
   Genes: WP_002661609.1

38. Acyl-CoA dehydrogenase (octadecanoyl-CoA)
   Flavin adenine dinucleotide oxidized + Stearoyl-CoA (n-C18:0CoA) <=> Flavin adenine dinucleotide reduced + Trans-Octadec-2-enoyl-CoA  (cytosol)
   Genes: WP_002663199.1

39. 3-cis-2-trans-enoyl-CoA isomerase, EC 5.3.3.8
   Octadecenoyl-CoA (n-C18:1CoA) <=> Trans-Octadec-2-enoyl-CoA  (cytosol)
   Genes: WP_002661609.1

40. 3-hydroxyacyl-CoA dehydratase (3-hydroxyoctadecanoyl-CoA), EC 4.2.1.134
   (S)-3-Hydroxyoctadecanoyl-CoA <=> H2O + Trans-Octadec-2-enoyl-CoA  (cytosol)
   Genes: WP_002661609.1

41. 3-hydroxyacyl-CoA dehydrogenase (3-oxododecanoyl-CoA), EC 1.1.1.35
   3-Oxododecanoyl-CoA + H+ + Nicotinamide adenine dinucleotide - reduced <=> (S)-3-Hydroxydodecanoyl-CoA + Nicotinamide adenine dinucleotide  (cytosol)
   Genes: WP_002663752.1 or WP_002664471.1

42. CDP-Diacylglycerol pyrophostatase (Ecoli)
   H2O + 0.02 CDPdiacylglycerol (E coli) => CMP + 2 H+ + 0.02 Phosphatidate (E.coli)  (cytosol)

43. CDP-Diacylglycerol synthetase (Ecoli)
   CTP + H+ + 0.02 Phosphatidate (E.coli) <=> Diphosphate + 0.02 CDPdiacylglycerol (E coli)  (cytosol)
   Genes: WP_002662347.1

44. 3-hydroxyacyl-CoA dehydrogenase (3-oxooctadecanoyl-CoA), peroxisomal, EC 1.1.1.35
   3-Oxooctadecanoyl-CoA + H+ + Nicotinamide adenine dinucleotide - reduced <=> (S)-3-Hydroxyoctadecanoyl-CoA + Nicotinamide adenine dinucleotide  (cytosol)
   Genes: WP_002663752.1

45. 3-hydroxyacyl-CoA dehydrogenase (3-oxooctadecanoyl-CoA), EC 1.1.1.35
   (S)-3-Hydroxyoctadecanoyl-CoA + Nicotinamide adenine dinucleotide => 3-Oxooctadecanoyl-CoA + H+ + Nicotinamide adenine dinucleotide - reduced  (cytosol)

Subsystem: Membrane Lipid Metabolism